Pentose and glucuronate interconversion in Micromonospora rosaria

Class: Carbohydrate metabolism. Proteins placed by automatic annotation (unreviewed entries).

Member: glucuronate isomerase (EC 5.3.1.12). Genes: AWW66_29365 (A0A136PJB4)
  D-glucuronate = D-fructuronate [RHEA:13049]
